Coenzyme metabolism > FMN/FAD biosynthesis > riboflavin synthase (RibC)
Elaeis guineensis, MapMan bin assignment (PLAZA 5.0)

Identifier: 7.10.8
Parent bin: Coenzyme metabolism > FMN/FAD biosynthesis

Genes assigned to this bin (1):
- p5.00_sc00018_p0121
